Organism: Variibacter gotjawalensis GJW-30, genome GCF_002355335.1 (Alphaproteobacteria); 21 of 21 orthologous groups of one pathway present.

- RpsA, Ribosomal protein S1 (COG0539): GJW30_RS21335 (WP_096358376.1, 571 aa)
- RpsB, Ribosomal protein S2 (COG0052): GJW30_RS13995 (WP_096356336.1, 335 aa)
- RpsC, Ribosomal protein S3 (COG0092): GJW30_RS17940 (WP_096357768.1, 234 aa)
- RpsD, Ribosomal protein S4 or related protein (COG0522): GJW30_RS11485 (WP_096355408.1, 205 aa)
- RpsE, Ribosomal protein S5 (COG0098): GJW30_RS17880 (WP_096357743.1, 199 aa)
- RpsF, Ribosomal protein S6 (COG0360): GJW30_RS15410 (WP_096356838.1, 150 aa)
- RpsG, Ribosomal protein S7 (COG0049): GJW30_RS17990 (WP_096357786.1, 156 aa)
- RpsH, Ribosomal protein S8 (COG0096): GJW30_RS17900 (WP_096357751.1, 130 aa)
- RpsI, Ribosomal protein S9 (COG0103): GJW30_RS15270 (WP_096356789.1, 159 aa)
- RpsJ, Ribosomal protein S10 (COG0051): GJW30_RS17975 (WP_096357780.1, 102 aa)
- RpsK, Ribosomal protein S11 (COG0100): GJW30_RS17845 (WP_096357731.1, 129 aa)
- RpsL, Ribosomal protein S12 (COG0048): GJW30_RS17995 (WP_096357788.1, 123 aa)
- RpsM, Ribosomal protein S13 (COG0099): GJW30_RS17850 (WP_096357733.1, 122 aa)
- RpsN, Ribosomal protein S14 (COG0199): GJW30_RS17905 (WP_096357754.1, 101 aa)
- RpsO, Ribosomal protein S15P/S13E (COG0184): GJW30_RS11885 (WP_096355559.1, 89 aa)
- RpsP, Ribosomal protein S16 (COG0228): GJW30_RS06385 (WP_096353134.1, 123 aa)
- RpsQ, Ribosomal protein S17 (COG0186): GJW30_RS17925 (WP_096357762.1, 88 aa)
- RpsR, Ribosomal protein S18 (COG0238): GJW30_RS15415 (WP_096356840.1, 80 aa)
- RpsS, Ribosomal protein S19 (COG0185): GJW30_RS17950 (WP_096357772.1, 92 aa)
- RpsT, Ribosomal protein S20 (COG0268): GJW30_RS01240 (WP_096350700.1, 88 aa)
- RpsU, Ribosomal protein S21 (COG0828): GJW30_RS12625 (WP_096355839.1, 78 aa)

Pathway or system: Ribosome 30S subunit.
